3-deoxy-D-manno-octulosonate biosynthesis in Pikeienuella piscinae

Class: Carbohydrate biosynthesis. Proteins placed by automatic annotation (unreviewed entries).

Sub-pathway: 3-deoxy-D-manno-octulosonate from D-ribulose 5-phosphate
Step 2 of 3: 3-deoxy-8-phosphooctulonate synthase (EC 2.5.1.55). Genes: kdsA (G5B40_17390, A0A7L5C2I8)
  D-arabinose 5-phosphate + phosphoenolpyruvate + H2O = 3-deoxy-alpha-D-manno-2-octulosonate-8-phosphate + phosphate [RHEA:14053]
